A pathway in Equus caballus.

Interactions:
- [Induction] leads to [Organogenesis]
- [Organogenesis] leads to [Cytodifferentiation]
- ADAM17 leads to GATA3
- GATA3 leads to Hair follicle differentiation
- SOX2 leads to SOSTDC1
- SOX2 inhibits BMP6
- SOSTDC1 inhibits [BMP pathway]
- [BMP pathway] leads to MSX2
- MSX2 leads to KRTs
- MSX2 leads to FOXN1
- MSX2 leads to LEF1
- MSX2 leads to NOTCH1
- KRTs leads to Hair follicle shape (dashed line)
- FOXN1 leads to Hair shaft pigmentation
- FOXN1 leads to KRTs
- FOXN1 leads to DSC2
- FOXN1 inhibits DSG4
- FOXN1 leads to NOTCH1
- DSC2 leads to Hair follicle shape
- DSG4 leads to Hair follicle shape
- NOTCH1 leads to [Notch pathway]
- [Notch pathway] stimulates [Wnt pathway] (PMID 24942883)
- [Notch pathway] inhibits [Wnt pathway] (PMID 24942883)
- [Notch pathway] leads to DSG4
- [Notch pathway] leads to WNT5A
- [Notch pathway] inhibits TP63
- [Notch pathway] leads to Hair follicle differentiation
- [Wnt pathway] inhibits [Notch pathway] (PMID 24942883)
- [Wnt pathway] stimulates [Notch pathway] (PMID 24942883)
- WNT5A binds WNT5A (dashed line)
- TP63 inhibits Hair follicle differentiation
- LEF1 binds LEF1 (dashed line)
- LEF1 inhibits DSG4
- BMP6 binds BMP6 (dashed line)
- [Wnt pathway] leads to CTNNB1
- CTNNB1 leads to ADAMTS20
- CTNNB1 leads to KITLG
- ADAMTS20 leads to Hair shaft pigmentation
- KITLG binds [SCF/c-kit signaling] (dashed line)
- KITLG leads to Hair shaft pigmentation
- [SCF/c-kit signaling] leads to Hair shaft pigmentation
- BMPR1A leads to MSX1
- BMPR1A leads to SMAD1
- BMPR1A leads to SMAD4
- MSX1 leads to Hair follicle differentiation
- SMAD1 leads to DLX3
- DLX3 leads to GATA3
- DLX3 leads to Hair follicle differentiation
- DLX3 leads to DLX3 ((1) "Here, we demonstrate that Hoxc13 is a target of Dlx3 in the transcriptional control of hair shaft development")
- DLX3 leads to FOXQ1
- DLX3 leads to KRTs
- DLX3 leads to FOXN1
- DLX3 inhibits DSG4
- FOXQ1 leads to Hair follicle differentiation
- SMAD4 leads to DLX3
- SMAD4 leads to DSG4
- [Notch pathway] leads to RBPJ
- RBPJ leads to Hair shaft pigmentation
- TP63 leads to PERP
- TP63 leads to GJB6
- PERP leads to Hair follicle shape
- GJB6 leads to Hair follicle shape
- [Shh pathway] leads to GLI2
- GLI2 leads to FOXE1
- FOXE1 leads to Hair follicle shape
- IGF1 leads to EGR2
- EGR2 leads to Hair follicle shape
- GSDMA leads to MSX2
- FGF leads to EGR2
- IGFBP5 leads to Hair follicle shape
- CTNNB1 leads to FOXN1
- HR inhibits DLX3
- HR leads to WIF1
- HR inhibits MSX2
- HR inhibits SFRP1
- HR leads to CASP14
- HR leads to DKK1
- WIF1 inhibits [Wnt pathway]
- SFRP1 inhibits [Wnt pathway]
- DKK1 inhibits [Wnt pathway]
- TGFB leads to RUNX3
- RUNX3 leads to Hair follicle shape
- HOXC12 leads to DSG4
- JUN inhibits CASP14
- (FOS, NR3C1, KRTAP8-1, KRTAP15-1, KRTAP3-3, KRTAP6-1, KRTAP2-4, FOSB) leads to Hair follicle shape
- [Eda pathway] leads to NFKB1
- NFKB1 leads to CASP14
- NR3C1 inhibits FOS
- NR3C1 leads to KRTAP2-4
- NR3C1 is converted to KRTAP3-3
- NR3C1 leads to KRTAP6-1
- NR3C1 leads to KRTAP8-1
- NR3C1 inhibits FOSB
- NR3C1 leads to KRTAP15-1
- FOS leads to CASP14
- SPINK6 inhibits KLK7
- SPINK6 inhibits (KLK6, KLK4, KLK13, KLK14)
- SPINK6 inhibits KLK5
- KLK7 inhibits Hair follicle shape
- (KLK6, KLK4, KLK13, KLK14) inhibits Hair follicle shape (dashed line)
- KLK5 leads to KLK7
- KLK5 inhibits DSG1
- KLK5 leads to ELANE
- DSG1 leads to Hair follicle shape
- ELANE inhibits Hair follicle shape
- SPINK5 inhibits KLK7
- SPINK5 inhibits KLK5
- GPRC5D inhibits NFKB1
- NFKB1 binds NFKB1 (dashed line)
- ADAM17 inhibits LEF1
- ADAM17 leads to LHX2
- ADAM17 leads to Stem cell compartment
- LHX2 inhibits LGR5
- LHX2 leads to SOX9
- LGR5 leads to [Wnt pathway]
- SOX9 leads to Hair follicle differentiation
- SOX9 leads to Stem cell compartment
- Stem cell compartment leads to (TP63, CUX1, TCF3)
- Stem cell compartment leads to CD200
- Stem cell compartment leads to KRT19
- Stem cell compartment leads to DKK3
- Stem cell compartment leads to KRT15
- Stem cell compartment leads to NFATC1 (ATP9B)
- Stem cell compartment leads to BCL11B
- Stem cell compartment leads to TCF4
- CUX1 inhibits Hair follicle differentiation
- GTPBP4 inhibits [BMP pathway]
- [BMP pathway] leads to Hair follicle differentiation
- [BMP pathway] inhibits Stem cell compartment
- TCF3 inhibits Hair follicle differentiation (w/o Wnt activity)
- [Shh Pathway] leads to SOX9

Also drawn, without a connecting line: ADAM17; DLX3; FOXN1; DSG4; HR; MSX2; CASP14; KLK4; KLK6; KLK13; KLK5; KLK14; IFNG

Genes and proteins (86): S100A4, DKK3, KRT15, LGR5, JUN, NFKB1, KITLG, KLK6, FOS, LHX2, WIF1, DSC2, SFRP1, GJB6, PERP, NR3C1, IGF1, SOX2, PROM1, ZBTB16, ATP9B, GSDMA, CD200, RUNX3, DSG1, GTPBP4, BMP6, SPINK5, SOSTDC1, RBPJ, CTNNB1, ELANE, TP63, SMAD1, CUX1, SOX9, FOXE1, TCF3, FOXQ1, NOTCH1, IGFBP5, GLI2, GATA3, DKK1, SMAD4, DSG4, HOXC12, MSX1, CD34, BCL11B, LRIG1, PHLDA1, FST, NOTCH2, SPINK6, GPRC5D, KLK4, KLK13, KLK14, KRTAP8-1, KRTAP15-1, KRTAP3-3, KRTAP2-4, FOSB, ADAMTS20, LEF1, BMPR1A, WNT5A, KRT19, DKK4, EGFR, CCN2, FZD1, GAS1, BMP4, IFNG, EGR2, ADAM17, DLX3, FOXN1, MSX2, HR, CASP14, KLK5, KLK7, TCF4

This is the pathway: Hair follicle development: cytodifferentiation - stage 3 of 3
Equus caballus pathway, WikiPathways WP2840
This pathway was inferred from Homo sapiens pathway WP2840.gpml (WP2840_r141970) with a 89.0% conversion rate.
Classified as: hair follicle cell; regulatory pathway; signaling pathway pertinent to development

The hair follicle (HF) is the biological unit responsible for producing a single hair shaft. The follicles are arranged with concentric epithelial progenitor layers surrounding the dermal core, which is the dermal papilla (DP). Classically, the development of the follicle itself can be divided into three stages: Induction, Organogenesis and Cytodifferentiation.

Hair follicle cytodifferentiation is the third main step in hair follicle development and leads to the formation of the bulbous peg. Source: Notch signaling and the developing hair follicle, by Geneviève Aubin-Houzelstein.

Linked pathways: BMP pathway; Wnt pathway; Shh Pathway; Notch pathway; SCF/c-kit signaling; Eda pathway; Shh pathway; Organogenesis; Induction; Cytodifferentiation
Diagram labels: Hair follicle development pathway
Notes on components:
- ZBTB16: Name of GeneProduct (ZFP145) is only know for Rattus norv.; found ortholog through Ensemble (1-to-1 mapping, name is ZBRB16 for Homo sap. )
- KRTs: (1) Hoxc13 directly regulates expression of the hair keratin genes such as K32, K35 and K37, and of the transcription factor Foxq1
- HOXC12: (1, 2, 3 & 4) mx, cuticle, cx and md
- HOXC12: (1) As embryonic hf morphogenesis reaches completion (P9), expression of the Hoxc13 is detected in the hair-shaft forming compartments of the matrix, cuticle, cortex and medulla.
- HOXC12: (1) Hoxc13 directly regulates expression of the hair keratin genes such as K32, K35 and K37, and of the transcription factor Foxq1.
- DLX3: (1, 2, 3 & 4) mx, cuticle, cx and md
- DLX3: (1) As embryonic hf morphogenesis reaches completion (P9), expression of the Hoxc13 is detected in the hair-shaft forming compartments of the matrix, cuticle, cortex and medulla.
- DLX3: (1) Hoxc13 directly regulates expression of the hair keratin genes such as K32, K35 and K37, and of the transcription factor Foxq1.
References:
- Collu GM et al. (2014) Wnt-Notch signalling crosstalk in development and disease. Cell Mol Life Sci. PMID 24942883
- Aubin-Houzelstein G (2012) Notch signaling and the developing hair follicle. Adv Exp Med Biol. PMID 22399345
- Fantauzzo KA et al. (2012) Trps1 and its target gene Sox9 regulate epithelial proliferation in the developing hair follicle and are associated with hypertrichosis. PLoS Genet. PMID 23133399
- Clavel C et al. (2012) Sox2 in the dermal papilla niche controls hair growth by fine-tuning BMP signaling in differentiating hair shaft progenitors. Dev Cell. PMID 23153495